NAD(+) biosynthesis in Mucilaginibacter robiniae

Class: Cofactor biosynthesis. Proteins placed by automatic annotation (unreviewed entries).

Sub-pathway: iminoaspartate from L-aspartate (oxidase route)
Step 1 of 1: L-aspartate oxidase (EC 1.4.3.16). Genes: nadB (HH214_09970, A0A7L5DZF1)
  L-aspartate + O2 = iminosuccinate + H2O2 [RHEA:25876]

Sub-pathway: nicotinate D-ribonucleotide from nicotinate
Step 1 of 1: nicotinate phosphoribosyltransferase (EC 6.3.4.21). Genes: pncB (HH214_21015, A0A7L5E6B6)
  5-phospho-alpha-D-ribose 1-diphosphate + nicotinate + ATP + H2O = nicotinate beta-D-ribonucleotide + ADP + phosphate + diphosphate [RHEA:36163]

Sub-pathway: quinolinate from L-kynurenine
Step 2 of 3: kynureninase (EC 3.7.1.3). Genes: kynU (HH214_20270, A0A7L5EAS9)
  3-hydroxy-L-kynurenine + H2O = 3-hydroxyanthranilate + L-alanine + H(+) [RHEA:25143]
  L-kynurenine + H2O = anthranilate + L-alanine + H(+) [RHEA:16813]

Sub-pathway: quinolinate from iminoaspartate
Step 1 of 1: quinolinate synthase (EC 2.5.1.72). Genes: nadA (HH214_09975, A0A7L5DYG3)
  iminosuccinate + dihydroxyacetone phosphate = quinolinate + phosphate + 2 H2O + H(+) [RHEA:25888]

Sub-pathway: nicotinate D-ribonucleotide from quinolinate
Step 1 of 1: nicotinate-nucleotide diphosphorylase (carboxylating) (EC 2.4.2.19). Genes: nadC (HH214_02415, A0A7L5DVQ4)
  nicotinate beta-D-ribonucleotide + CO2 + diphosphate = quinolinate + 5-phospho-alpha-D-ribose 1-diphosphate + 2 H(+) [RHEA:12733]

Sub-pathway: deamido-NAD(+) from nicotinate D-ribonucleotide
Step 1 of 1: nicotinate-nucleotide adenylyltransferase (EC 2.7.7.18). Genes: nadD (HH214_07830, A0A7L5E5Z8)
  nicotinate beta-D-ribonucleotide + ATP + H(+) = deamido-NAD(+) + diphosphate [RHEA:22860]

Sub-pathway: NAD(+) from deamido-NAD(+) (L-Gln route)
Step 1 of 1: NAD(+) synthase (glutamine-hydrolyzing) (EC 6.3.5.1). Genes: nadE (HH214_06455, A0A7L5DZK6)
  deamido-NAD(+) + L-glutamine + ATP + H2O = L-glutamate + AMP + diphosphate + NAD(+) + H(+) [RHEA:24384]
